# Pantothenate and CoA biosynthesis - Mesorhizobium opportunistum
KEGG pathway mop00770
Organism: Mesorhizobium opportunistum (Prokaryotes > Bacteria > Alphaproteobacteria > Mesorhizobium)
The steps and any description are KEGG's general ones. This genome's genes are matched to them by orthology.
Class: Metabolism > Metabolism of cofactors and vitamins

Coenzyme A biosynthesis, pantothenate => CoA (module M00120, complete in this genome)
(1) Pantothenate => D-4'-Phosphopantothenate. ATP + Pantothenate <=> ADP + D-4'-Phosphopantothenate (R03018, EC 2.7.1.33). Catalysed by type I pantothenate kinase: Mesop_0457.
(2) D-4'-Phosphopantothenate => (R)-4'-Phosphopantothenoyl-L-cysteine. CTP + D-4'-Phosphopantothenate + L-Cysteine <=> CMP + Diphosphate + (R)-4'-Phosphopantothenoyl-L-cysteine (R04231, EC 6.3.2.5). Catalysed by phosphopantothenoylcysteine decarboxylase / phosphopantothenate---cysteine ligase: Mesop_1825.
(3) (R)-4'-Phosphopantothenoyl-L-cysteine => Pantetheine 4'-phosphate. (R)-4'-Phosphopantothenoyl-L-cysteine <=> Pantetheine 4'-phosphate + CO2 (R03269, EC 4.1.1.36). Catalysed by phosphopantothenoylcysteine decarboxylase / phosphopantothenate---cysteine ligase: Mesop_1825.
(4) Pantetheine 4'-phosphate <=> Dephospho-CoA. ATP + Pantetheine 4'-phosphate <=> Diphosphate + Dephospho-CoA (R03035, EC 2.7.7.3). Catalysed by pantetheine-phosphate adenylyltransferase: Mesop_4188.
(5) Dephospho-CoA => CoA. ATP + Dephospho-CoA <=> ADP + CoA (R00130, EC 2.7.1.24). Catalysed by dephospho-CoA kinase: Mesop_0895.

Pyrimidine degradation, uracil => beta-alanine, thymine => 3-aminoisobutanoate (module M00046, complete in this genome)
(1) Uracil <=> 5,6-Dihydrouracil. 5,6-Dihydrouracil + NAD+ <=> Uracil + NADH + H+ (R00977, EC 1.3.1.1). Catalysed by dihydropyrimidine dehydrogenase (NAD+) subunit PreT: Mesop_3469; dihydropyrimidine dehydrogenase (NAD+) subunit PreA: Mesop_3471.
(2) 5,6-Dihydrouracil => 3-Ureidopropionate. 5,6-Dihydrouracil + H2O <=> 3-Ureidopropionate (R02269, EC 3.5.2.2). Catalysed by dihydropyrimidinase: Mesop_3482.
(3) 3-Ureidopropionate => beta-Alanine. 3-Ureidopropionate + H2O <=> beta-Alanine + CO2 + Ammonia (R00905, EC 3.5.1.6). Catalysed by beta-ureidopropionase / N-carbamoyl-L-amino-acid hydrolase: Mesop_3481, Mesop_5400, Mesop_5187.
(4) New starting compound: Thymine => (R)-5,6-Dihydrothymine. (R)-5,6-Dihydrothymine + NAD+ <=> Thymine + NADH + H+ (R11026, EC 1.3.1.1). Catalysed by dihydropyrimidine dehydrogenase (NAD+) subunit PreT: Mesop_3469; dihydropyrimidine dehydrogenase (NAD+) subunit PreA: Mesop_3471.
(5) (R)-5,6-Dihydrothymine => (R)-3-Ureidoisobutyrate. (R)-5,6-Dihydrothymine + H2O <=> (R)-3-Ureidoisobutyrate (R03055, EC 3.5.2.2). Catalysed by dihydropyrimidinase: Mesop_3482.
(6) (R)-3-Ureidoisobutyrate => (R)-3-Amino-2-methylpropanoate. (R)-3-Ureidoisobutyrate + H2O <=> (R)-3-Amino-2-methylpropanoate + CO2 + Ammonia (R04666, EC 3.5.1.6). Catalysed by beta-ureidopropionase / N-carbamoyl-L-amino-acid hydrolase: Mesop_3481, Mesop_5400, Mesop_5187.

Pantothenate biosynthesis, valine/L-aspartate => pantothenate (module M00119, partly present)
(1) L-Valine <=> 3-Methyl-2-oxobutanoic acid. L-Valine + 2-Oxoglutarate <=> 3-Methyl-2-oxobutanoic acid + L-Glutamate (R01214, EC 2.6.1.42). Catalysed by branched-chain amino acid aminotransferase: Mesop_2308, Mesop_5418.
(2) 3-Methyl-2-oxobutanoic acid => 2-Dehydropantoate. 5,10-Methylenetetrahydrofolate + 3-Methyl-2-oxobutanoic acid + H2O <=> Tetrahydrofolate + 2-Dehydropantoate (R01226, EC 2.1.2.11). Catalysed by 3-methyl-2-oxobutanoate hydroxymethyltransferase: Mesop_3410, Mesop_6157, Mesop_4694.
(3) 2-Dehydropantoate <=> (R)-Pantoate. (R)-Pantoate + NADP+ <=> 2-Dehydropantoate + NADPH + H+ (R02472, EC 1.1.1.169). Catalysed by 2-dehydropantoate 2-reductase: Mesop_0614, Mesop_0668.
(4) New starting compound: L-Aspartate => beta-Alanine. Reaction R00489. No gene is listed for this step.
(5) (R)-Pantoate + beta-Alanine => Pantothenate. ATP + (R)-Pantoate + beta-Alanine <=> AMP + Diphosphate + Pantothenate (R02473, EC 6.3.2.1). Catalysed by pantoate--beta-alanine ligase: Mesop_6156, Mesop_4695.

Further reactions
* 3-Aminopropanal => beta-Alanine. 3-Aminopropanal + NAD+ + H2O <=> beta-Alanine + NADH + H+ (R00904, EC 1.2.1.3). Catalysed by aldehyde dehydrogenase (NAD+): Mesop_0717, Mesop_3113, Mesop_2914, Mesop_6015, Mesop_6340.
* Pantetheine 4'-phosphate <=> Dephospho-CoA. Dephospho-CoA + H2O <=> Pantetheine 4'-phosphate + AMP (R03036, EC 3.6.1.9). Catalysed by nucleoside triphosphate diphosphatase: Mesop_4527.
* CoA + Apo-[acyl-carrier protein] => Acyl-carrier protein + Adenosine 3',5'-bisphosphate. CoA + Apo-[acyl-carrier protein] <=> Adenosine 3',5'-bisphosphate + Acyl-carrier protein (R01625, EC 2.7.8.7). Catalysed by holo-[acyl-carrier protein] synthase: Mesop_5323.
* Pyruvate => (S)-2-Acetolactate. (S)-2-Acetolactate + CO2 <=> 2 Pyruvate (R00226, EC 2.2.1.6). Catalysed by acetolactate synthase I/II/III large subunit: Mesop_3492, Mesop_0296, Mesop_1562, Mesop_3633, Mesop_5883; acetolactate synthase I/III small subunit: Mesop_3634.
* (S)-2-Acetolactate => (R)-2,3-Dihydroxy-3-methylbutanoate. (R)-2,3-Dihydroxy-3-methylbutanoate + NADP+ <=> (S)-2-Acetolactate + NADPH + H+ (R04439, EC 1.1.1.86). Catalysed by ketol-acid reductoisomerase: Mesop_3655.
* (R)-2,3-Dihydroxy-3-methylbutanoate => 3-Methyl-2-oxobutanoic acid. (R)-2,3-Dihydroxy-3-methylbutanoate <=> 3-Methyl-2-oxobutanoic acid + H2O (R04441, EC 4.2.1.9). Catalysed by dihydroxy-acid dehydratase: Mesop_0164, Mesop_3972.
* Pantetheine => Pantetheine 4'-phosphate. ATP + Pantetheine <=> ADP + Pantetheine 4'-phosphate (R02971, EC 2.7.1.33). Catalysed by type I pantothenate kinase: Mesop_0457.
* N-((R)-Pantothenoyl)-L-cysteine => (R)-4'-Phosphopantothenoyl-L-cysteine. ATP + N-((R)-Pantothenoyl)-L-cysteine <=> ADP + (R)-4'-Phosphopantothenoyl-L-cysteine (R04391, EC 2.7.1.33). Catalysed by type I pantothenate kinase: Mesop_0457.

Modules complete in this genome
* Valine/isoleucine biosynthesis, pyruvate => valine / 2-oxobutanoate => isoleucine (M00019)
* Pyrimidine degradation, uracil => beta-alanine, thymine => 3-aminoisobutanoate (M00046)
* Coenzyme A biosynthesis, pantothenate => CoA (M00120)
